Borreliella burgdorferi K76

Carbohydrate-active enzymes of this genome, by CAZy family (locus or protein name [GenBank protein]).
Taxonomy ID: 139
Lineage: cellular organisms; Bacteria; Pseudomonadati; Spirochaetota; Spirochaetia; Spirochaetales; Borreliaceae; Borreliella
Glycoside Hydrolases (GH) in 9 proteins; GlycosylTransferases (GT) in 8 proteins; Carbohydrate Esterases (CE) in 1 proteins; Carbohydrate-Binding Modules (CBM) in 3 proteins

GH3 (2): FIT34_00623 (BglX) [CAP3200086.1]; FIT34_00002 (BglX) [CAP3163710.1]
GH23 (1): FIT34_00257 (MltE) [CAP3178780.1]
GH63 (1): FIT34_00374 (TreA) [CAP3185662.1]
GH77 (1): FIT34_00161 [CAP3172532.1]
GH170 (1): FIT34_00961 [CAP3219232.1]
GHnc (3): FIT34_00527 [CAP3194543.1]; FIT34_00715 (MltG) [CAP3205347.1]; FIT34_00741 (RlpA) [CAP3206905.1]
GT2 (2): FIT34_00571 (WcaA) [CAP3197065.1]; FIT34_00189 (LapB) [CAP3174347.1]
GT4 (1): FIT34_00451 (RfaB) [CAP3190314.1]
GT28 (1): FIT34_00773 (MurG) [CAP3208693.1]
GT51 (1): FIT34_00738 (MrcA) [CAP3206710.1]
GT119 (2): FIT34_00725 (RodA) [CAP3205902.1]; FIT34_00300 (FtsW) [CAP3181121.1]
GTnc (1): FIT34_00670 [CAP3202645.1]
CE9 (1): FIT34_00146 (NagA) [CAP3171646.1]
CBM50 (1): FIT34_00768 (NlpD) [CAP3208449.1]
CBM50+CBM50 (1): FIT34_00260 (LysM) [CAP3178829.1]
CBM50+CBM50+CBM50+CBM50+CBM50 (1): FIT34_00629 (LysM) [CAP3200489.1]